mevalonate pathway I

Organism: Zea mays CML52
Source: MaizeGDB_E2P2_CML52 E2P2 pathway table (computationally predicted pathway/genome database)

Identifier: PWY-922
Synonyms: isoprenoid pathway; MVA pathway; isopentenyl diphosphate biosynthesis; dimethylallyl diphosphate biosynthesis
Pathway class: Mevalonate Pathways
Linked pathways: 3-methylbut-3-en-1-yl diphosphate -> geranyl diphosphate biosynthesis; acetyl-CoA -> pyruvate decarboxylation to acetyl CoA; prenyl diphosphate -> trans, trans-farnesyl diphosphate biosynthesis; (2E,6E)-farnesyl diphosphate -> superpathway of ergosterol biosynthesis I
Evidence in the reference record: computational

Summary (from the reference record of this pathway):
General Information: The biosynthesis of 3-methylbut-3-en-1-yl diphosphate (IPP) occurs via two distinct routes: the mevalonate pathway I (MVA pathway, this pathway) and the methylerythritol phosphate pathway I (MEP pathway). In the former, IPP is synthesized from the condensation of three acetyl-CoA molecules; General background: The biosynthesis of isopentenyl pyrophosphate (IPP) occurs via two distinct routes: the mevalonate pathway (MVA pathway, this pathway) and the methylerythritol phosphate pathway I (MEP pathway) [PMID 10584331]. In the former, IPP is synthesized from the condensation of three acetyl-CoA molecules; in contrast the MEP pathway occurs via the condensation of pyruvate and D-glyceraldehyde 3-phosphate. For many years, the MVA pathway was considered to be the sole source of IPP in all living organisms, however, several inconsistencies led to the discovery of the MEP pathway in bacteria and plants. In the latter the MVA pathway is located in the cytosol whilst the MEP pathway is found in plastids [PMID 12735695]. In eukaryotic cells, the mevalonate pathway leads to phytosterol biosynthesis (plants), superpathway of ergosterol biosynthesis I and dolichols via the formation of farnesyl diphosphate (FPP). IPP from this pathway is also used to synthesize cytosolic geranylgeranyl diphosphate (GGPP) which is used (along with FPP) for the prenylation of proteins. In plants, the mevalonate pathway is also a source of isoprene units for the biosynthesis of a variety of terpenoids (cytokinins, brassinosteroids, sesquiterpenes, polyprenoids). However, the MVA pathway appears not to function independently from the MEP pathway but rather interacts through metabolic cross-talk [PMID 12736259]. About the pathway: This pathway described as mevalonat pathway displays the enzymatic steps that lead to mevalonate and the further conversion towards dimethylallyl pyrophosphate (DMPP) one of the crucial intermediates that give rise to several terpenoid and plant hormone pathways. Most of the enzymes characterized in Arabidopsis thaliana from this pathway have been demonstrated to be fully functional, largely through functional complementation of bacterial and yeast mutant strains. The first enzyme of the pathway, i.e. acetoacetyl (AcAc)-CoA thiolase (AACT; EC 2.3.1.9) that catalyzes the condensation of two acetyl-CoA to form acetoacetyl-CoA has not yet been identified in Arabidopsis. The following enzyme hydroxymethylglutaryl-CoA synthase (HMGS) catalyzes the formation of the thermodynamically favourable aldol condensation of one molecule of AcAc-CoA with acetyl-CoA to form one molecule of S-HMG-CoA [PMID 8566777]. The proposal that the conversion from acetyl-CoA to hydroxymethylglutaryl-CoA comprising two enzymatic steps is carried out by a single enzyme [PMID 1685759] [PMID 8123686] was not confirmed as the yeast mutant deficient in acetoacetyl-CoA thiolase could not be functionally complemented. The isolation and characterization of hydroxymethylglutaryl-CoA synthase from Brassica juncea indicates that those conversions are conducted by two independent proteins [PMID 15233626]. The last enzymatic step to form mevalonate is accomplished by hydroxymethylglutaryl-CoA (HMG-CoA) reductase, which are encoded in Arabidopsis by two genes HMG1 and HMG2 from which HMG1 forms two isoforms, HMGR1S and HMGR1L [PMID 10333388]. The enzyme is located within the Endoplasmatic Reticulum (ER) but has also been found within new and so far unidentified vesicular structures in the cytoplasm and within the vacuole of differentiated cotyledon cells [PMID 15618432]. The remaining steps towards DMPP comprise two phosphorylation steps to convert mevalonate to mevalonate-5-diphosphate [PMID 7958957] [PMID 10794536]. Following the ATP-dependent decarboxylation of mevalonate-5-diphosphate to generate isopentenyl-pyrophosphate (IPP) [PMID 10344201] the final enzyme of the pathway, isopentenyl-diphosphate delta-isomerase encoded by two genes (IPP1, IPP2) forms dimethylallyl pyrophosphate (DMPP) [PMID 9484444].

Reaction steps:
1. 2 acetyl-CoA <=> acetoacetyl-CoA + coenzyme A (EC 2.3.1.16, 2.3.1.9; ACETYL-COA-ACETYLTRANSFER-RXN)
   enzyme: acetyl-CoA C-acyltransferase, encoded by Zm00019ab212160, Zm00019ab218030, Zm00019ab248520
2. acetoacetyl-CoA + H2O + acetyl-CoA => H+ + coenzyme A + (S)-3-hydroxy-3-methylglutaryl-CoA (EC 2.3.3.10; HYDROXYMETHYLGLUTARYL-COA-SYNTHASE-RXN)
   enzyme: hydroxymethylglutaryl-CoA synthase, encoded by Zm00019ab001700, Zm00019ab100240, Zm00019ab307120, Zm00019ab390120, Zm00019ab396630
3. 2 H+ + 2 NADPH + (S)-3-hydroxy-3-methylglutaryl-CoA <=> 2 NADP+ + coenzyme A + (R)-mevalonate (EC 1.1.1.34; 1.1.1.34-RXN)
   enzyme: hydroxymethylglutaryl-CoA reductase (NADPH), encoded by Zm00019ab028150, Zm00019ab099150, Zm00019ab173660, Zm00019ab178680, Zm00019ab190000, Zm00019ab242390, Zm00019ab305390, Zm00019ab432290
4. (R)-mevalonate + ATP <=> H+ + (R)-5-phosphomevalonate + ADP (EC 2.7.1.36; MEVALONATE-KINASE-RXN)
   enzyme: mevalonate kinase, encoded by Zm00019ab199430, Zm00019ab199710, Zm00019ab304120
5. (R)-5-phosphomevalonate + ATP <=> (R)-mevalonate diphosphate + ADP (EC 2.7.4.2; PHOSPHOMEVALONATE-KINASE-RXN)
   enzyme: phosphomevalonate kinase, encoded by Zm00019ab011420, Zm00019ab384880
6. (R)-mevalonate diphosphate + ATP => phosphate + CO2 + 3-methylbut-3-en-1-yl diphosphate + ADP (EC 4.1.1.33; DIPHOSPHOMEVALONTE-DECARBOXYLASE-RXN)
   enzyme: diphosphomevalonate decarboxylase, encoded by Zm00019ab055120, Zm00019ab247440
7. 3-methylbut-3-en-1-yl diphosphate <=> prenyl diphosphate (EC 5.3.3.2; IPPISOM-RXN)
   enzyme: isopentenyl-diphosphate Delta-isomerase, encoded by Zm00019ab182490, Zm00019ab276250, Zm00019ab311720, Zm00019ab337030, Zm00019ab431490

Genes (28): Zm00019ab212160, Zm00019ab218030, Zm00019ab248520, Zm00019ab001700, Zm00019ab100240, Zm00019ab307120, Zm00019ab390120, Zm00019ab396630, Zm00019ab028150, Zm00019ab099150, Zm00019ab173660, Zm00019ab178680, Zm00019ab190000, Zm00019ab242390, Zm00019ab305390, Zm00019ab432290, Zm00019ab199430, Zm00019ab199710, Zm00019ab304120, Zm00019ab011420, Zm00019ab384880, Zm00019ab055120, Zm00019ab247440, Zm00019ab182490, Zm00019ab276250, Zm00019ab311720, Zm00019ab337030, Zm00019ab431490
